# Afp
Organism: Mus musculus (translated from human by orthology)
Modification: phosphorylation
Evidence: text mining, prediction, high-throughput screens or automatic expansion of pathway diagrams; not curated as such by hand; the effect may be indirect
Protein name: Alpha-fetoprotein

Proteins and sites reported downstream:
Rela: Ser534 [REACH; PMID 28970114]; Ser538 [REACH; PMID 28970114]